Ubiquinone biosynthesis in Campylobacter novaezeelandiae

Class: Cofactor biosynthesis. Proteins placed by automatic annotation (unreviewed entries).

Member: demethylmenaquinone methyltransferase (EC 2.1.1.163). Genes: menG (DU473_02750, A0A4Q9JVX1)
  a 2-demethylmenaquinol + S-adenosyl-L-methionine = a menaquinol + S-adenosyl-L-homocysteine + H(+) [RHEA:42640]
